Pathway: beta-Lactam resistance - Pseudomonas veronii
KEGG pathway pvr01501
Organism: Pseudomonas veronii (Prokaryotes > Bacteria > other Gammaproteobacteria > Pseudomonas)
Genes are placed on KEGG's reference pathway by orthology. The organism may not use every step.
Class: Human Diseases > Drug resistance: antimicrobial

The beta-lactam antibiotics are the most widely used group of antibiotics, which exert their effect by interfering with the structural crosslinking of peptidoglycans in bacterial cell walls. Over the past decades, a rapid increase in the number of beta-lactam-resistant clinical isolates is observed. Bacterial resistance to beta-lactam antibiotics can be achieved by any of the following strategies: producing inactivating enzymes called beta-lactamases, altering the beta-lactam targets of penicillin-binding proteins (PBPs), reducing transport of beta-lactams into the periplasmic space via changes in porins, and using the mechanisms for exclusion of beta-lactams by way of efflux pumps. Resistance may result from intrinsic properties of organisms, through gene mutations, and through plasmid- and transposon-specified genes.

Interactions and regulation (reference wiring, genes placed by orthology):
* Key: -> activation, -| inhibition, => induced expression, =| repressed expression, --- binding, -+- dissociation, ..> indirect effect, -/- lost interaction, ... state change.
* UDPMurNAc(oyl-L-Ala-D-gamma-Glu-L-Lys-D-Ala-D-Ala) -| PverR02_17180 [ampR]
* PverR02_17180 [ampR] =| PverR02_17185 [ampC]
* Colistin (INN)/Polymyxin B (INN) -> PverR02_17250 [parS] (indirect effect)
* PverR02_17250 [parS] -> PverR02_17255 [parR] (phosphorylation)
* PverR02_17255 [parR] =| PverR02_19055 [oprD] group (PverR02_19055 [oprD], PverR02_24955 [oprD], PverR02_25070 [oprD], PverR02_09975 [oprD])
* PverR02_19055 [oprD] group -> beta-Lactam antibiotics
* beta-Lactam antibiotics -| PverR02_02095 [mrcA]; PverR02_10235 [mrdA]/PverR02_27760 [mrdA]; PverR02_04985 [ftsI]; the complex of PverR02_07075 [acrB]/PverR02_13735 [acrB] + PverR02_07080 [acrA]/PverR02_13740 [acrA]/PverR02_12075 [acrA] + PverR02_02490 [tolC] group (PverR02_02490 [tolC], PverR02_15440 [tolC], PverR02_19560 [tolC], PverR02_07070 [oprM], PverR02_12085 [oprM], PverR02_27955 [oprM])
* beta-Lactam antibiotics -> PverR02_25285 [ampG] (indirect effect)
* PverR02_25285 [ampG] -> PverR02_07960 [nagZ] (indirect effect)
* PverR02_07960 [nagZ] -| PverR02_17180 [ampR] (indirect effect)
* PverR02_17185 [ampC] -| beta-Lactam antibiotics

Genes:
* PverR02_19055: porin [K18093; EC 3.4.21.-]
* PverR02_24955: porin [K18093; EC 3.4.21.-]
* PverR02_25070: porin [K18093; EC 3.4.21.-]
* PverR02_09975: porin [K18093; EC 3.4.21.-]
* PverR02_25285: AmpG family muropeptide MFS transporter [K08218]
* PverR02_07960: beta-N-acetylhexosaminidase [K01207; EC 3.2.1.52]
* PverR02_17180: LysR family transcriptional regulator [K17850]
* PverR02_17185: class C beta-lactamase [K01467; EC 3.5.2.6]
* PverR02_17250: two-component sensor histidine kinase [K18072; EC 2.7.13.3]
* PverR02_17255: DNA-binding response regulator [K18073]
* PverR02_07080: efflux transporter periplasmic adaptor subunit [K03585]
* PverR02_13740: efflux transporter periplasmic adaptor subunit [K03585]
* PverR02_12075: efflux transporter periplasmic adaptor subunit [K03585]
* PverR02_07075: multidrug efflux RND transporter permease [K18138]
* PverR02_13735: multidrug efflux RND transporter permease subunit [K18138]
* PverR02_07070: multidrug transporter [K18139]
* PverR02_12085: transporter [K18139]
* PverR02_27955: hypothetical protein [K18139]
* PverR02_10480: two-component sensor histidine kinase [K18143; EC 2.7.13.3]
* PverR02_10485: DNA-binding response regulator [K18144]
* PverR02_02490: channel protein TolC [K12340]
* PverR02_15440: channel protein TolC [K12340]
* PverR02_19560: hypothetical protein [K12340]
* PverR02_02095: peptidase [K05366; EC 2.4.99.28, 3.4.16.4]
* PverR02_10235: penicillin-binding protein 2 [K05515; EC 3.4.16.4]
* PverR02_27760: penicillin-binding protein 2 [K05515; EC 3.4.16.4]
* PverR02_04985: cell division protein [K03587; EC 3.4.16.4]
